Riboflavin biosynthesis in Mucilaginibacter corticis

Class: Cofactor biosynthesis. Proteins placed by automatic annotation (unreviewed entries).

Sub-pathway: 2-hydroxy-3-oxobutyl phosphate from D-ribulose 5-phosphate
Step 1 of 1: 3,4-dihydroxy-2-butanone-4-phosphate synthase (EC 4.1.99.12); GTP cyclohydrolase II (EC 3.5.4.25). Genes: ribBA (FO440_07490, A0A556MW31)
  D-ribulose 5-phosphate = (2S)-2-hydroxy-3-oxobutyl phosphate + formate + H(+) [RHEA:18457]
  GTP + 4 H2O = 2,5-diamino-6-hydroxy-4-(5-phosphoribosylamino)-pyrimidine + formate + 2 phosphate + 3 H(+) [RHEA:23704]

Sub-pathway: 5-amino-6-(D-ribitylamino)uracil from GTP
Step 2 of 4: diaminohydroxyphosphoribosylaminopyrimidine deaminase (EC 3.5.4.26); 5-amino-6-(5-phosphoribosylamino)uracil reductase (EC 1.1.1.193). Genes: ribD (FO440_13235, A0A556MLD6)
  2,5-diamino-6-hydroxy-4-(5-phosphoribosylamino)-pyrimidine + H2O + H(+) = 5-amino-6-(5-phospho-D-ribosylamino)uracil + NH4(+) [RHEA:21868]
  5-amino-6-(5-phospho-D-ribitylamino)uracil + NADP(+) = 5-amino-6-(5-phospho-D-ribosylamino)uracil + NADPH + H(+) [RHEA:17845]

Sub-pathway: riboflavin from 2-hydroxy-3-oxobutyl phosphate and 5-amino-6-(D-ribitylamino)uracil
Step 1 of 2: 6,7-dimethyl-8-ribityllumazine synthase (EC 2.5.1.78). Genes: ribH (FO440_06410, A0A556MV81)
  (2S)-2-hydroxy-3-oxobutyl phosphate + 5-amino-6-(D-ribitylamino)uracil = 6,7-dimethyl-8-(1-D-ribityl)lumazine + phosphate + 2 H2O + H(+) [RHEA:26152]
